Pentose phosphate pathway - Bernardetia litoralis
KEGG pathway fli00030
Organism: Bernardetia litoralis (Prokaryotes > Bacteria > Bacteroidota > Bernardetia)
Derived from the reference map by orthology, which does not show that the pathway is active here.
Class: Metabolism > Carbohydrate metabolism

Pentose phosphate pathway, non-oxidative phase, fructose-6P => ribose-5P (module M00007, complete in this genome)
Step 1: D-Fructose 6-phosphate + D-Glyceraldehyde 3-phosphate <=> D-Erythrose 4-phosphate + D-Xylulose 5-phosphate (R01067, EC 2.2.1.1). Catalysed by transketolase: Fleli_0410, Fleli_2520.
Step 2: D-Erythrose 4-phosphate + D-Fructose 6-phosphate <=> Sedoheptulose 7-phosphate + D-Glyceraldehyde 3-phosphate. Sedoheptulose 7-phosphate + D-Glyceraldehyde 3-phosphate <=> D-Erythrose 4-phosphate + D-Fructose 6-phosphate (R08575, EC 2.2.1.2). Catalysed by transaldolase: Fleli_1110.
Step 3: Sedoheptulose 7-phosphate + D-Glyceraldehyde 3-phosphate <=> D-Ribose 5-phosphate + D-Xylulose 5-phosphate (R01641, EC 2.2.1.1). Catalysed by transketolase: Fleli_0410, Fleli_2520.
Step 4: D-Xylulose 5-phosphate <=> D-Ribulose 5-phosphate. D-Ribulose 5-phosphate <=> D-Xylulose 5-phosphate (R01529, EC 5.1.3.1). Catalysed by ribulose-phosphate 3-epimerase: Fleli_2081.
Step 5: D-Ribulose 5-phosphate <=> D-Ribose 5-phosphate. D-Ribose 5-phosphate <=> D-Ribulose 5-phosphate (R01056, EC 5.3.1.6). Catalysed by ribose 5-phosphate isomerase B: Fleli_3381.

Pentose phosphate pathway (Pentose phosphate cycle) (module M00004, partly present)
Step 1: beta-D-Glucose 6-phosphate => D-Glucono-1,5-lactone 6-phosphate. Reaction R02736 or R10907. No gene is listed for this step.
Step 2: D-Glucono-1,5-lactone 6-phosphate => 6-Phospho-D-gluconate. Reaction R02035. No gene is listed for this step.
Step 3: 6-Phospho-D-gluconate => D-Ribulose 5-phosphate. Reaction R01528 or R10221. No gene is listed for this step.
Step 4: D-Ribulose 5-phosphate <=> D-Xylulose 5-phosphate. Reaction R01529 (Fleli_2081), as in step 4 of module M00007.
Step 5: From the product of step 3: D-Ribulose 5-phosphate <=> D-Ribose 5-phosphate. Reaction R01056 (Fleli_3381), as in step 5 of module M00007.
Step 6: D-Ribose 5-phosphate + D-Xylulose 5-phosphate <=> Sedoheptulose 7-phosphate + D-Glyceraldehyde 3-phosphate. Reaction R01641 (Fleli_0410, Fleli_2520), as in step 3 of module M00007.
Step 7: Sedoheptulose 7-phosphate + D-Glyceraldehyde 3-phosphate <=> D-Erythrose 4-phosphate + D-Fructose 6-phosphate. Reaction R08575 (Fleli_1110), as in step 2 of module M00007.
Step 8: D-Erythrose 4-phosphate + D-Xylulose 5-phosphate <=> D-Fructose 6-phosphate + D-Glyceraldehyde 3-phosphate. Reaction R01067 (Fleli_0410, Fleli_2520), as in step 1 of module M00007.
Step 9: D-Fructose 6-phosphate <=> alpha-D-Glucose 6-phosphate. alpha-D-Glucose 6-phosphate <=> D-Fructose 6-phosphate (R13199, EC 5.3.1.9). Catalysed by glucose/mannose-6-phosphate isomerase: Fleli_0222.
Step 10: alpha-D-Glucose 6-phosphate <=> beta-D-Glucose 6-phosphate (R02739, EC 5.3.1.9). Catalysed by glucose/mannose-6-phosphate isomerase: Fleli_0222.

Further reactions
D-Fructose 6-phosphate => D-Fructose 1,6-bisphosphate. ATP + D-Fructose 6-phosphate <=> ADP + D-Fructose 1,6-bisphosphate (R00756, EC 2.7.1.11). Catalysed by 6-phosphofructokinase 1: Fleli_2401.
D-Fructose 1,6-bisphosphate <=> D-Glyceraldehyde 3-phosphate. D-Fructose 1,6-bisphosphate <=> Glycerone phosphate + D-Glyceraldehyde 3-phosphate (R01068, EC 4.1.2.13). Catalysed by fructose-bisphosphate aldolase, class I: Fleli_1924.
D-Ribose 5-phosphate <=> 5-Phospho-alpha-D-ribose 1-diphosphate. ATP + D-Ribose 5-phosphate <=> AMP + 5-Phospho-alpha-D-ribose 1-diphosphate (R01049, EC 2.7.6.1). Catalysed by ribose-phosphate pyrophosphokinase: Fleli_3019, Fleli_3803.
D-Fructose 1,6-bisphosphate => D-Fructose 6-phosphate. D-Fructose 1,6-bisphosphate + H2O <=> D-Fructose 6-phosphate + Orthophosphate (R00762, EC 3.1.3.11). Catalysed by fructose-1,6-bisphosphatase I: Fleli_3546.
alpha-D-Glucose 6-phosphate <=> beta-D-Fructose 6-phosphate (R02740, EC 5.3.1.9). Catalysed by glucose/mannose-6-phosphate isomerase: Fleli_0222.
alpha-D-Ribose 1-phosphate <=> D-Ribose 5-phosphate (R01057, EC 5.4.2.2). Catalysed by phosphoglucomutase: Fleli_1637.
2-Deoxy-D-ribose 5-phosphate <=> D-Glyceraldehyde 3-phosphate. 2-Deoxy-D-ribose 5-phosphate <=> D-Glyceraldehyde 3-phosphate + Acetaldehyde (R01066, EC 4.1.2.4). Catalysed by deoxyribose-phosphate aldolase: Fleli_4079.

Modules complete in this genome
PRPP biosynthesis, ribose-5P => PRPP (M00005)
Pentose phosphate pathway, non-oxidative phase, fructose-6P => ribose-5P (M00007)
